Pentose phosphate pathway in Wansuia hejianensis NSJ-29

Genome GCF_014337215.1 (Clostridia); 4 of 8 orthologous groups present.

- Pgl, 6-phosphogluconolactonase (COG0363; EC 3.1.1.31): H9Q79_RS05750 (WP_249329383.1, 242 aa), H9Q79_RS05775 (WP_249329386.1, 316 aa)
- Rpe, Ribulose-5-phosphate 3-epimerase (COG0036; EC 5.1.3.1): H9Q79_RS10780 (WP_249328272.1, 220 aa)
- RpiB, Ribose 5-phosphate isomerase B (COG0698; EC 5.3.1.6): H9Q79_RS06930 (WP_118646501.1, 145 aa), H9Q79_RS06980 (WP_249329516.1, 214 aa), H9Q79_RS10145 (WP_118648764.1, 156 aa), H9Q79_RS11355 (WP_118642848.1, 145 aa), H9Q79_RS12070 (WP_118648557.1, 146 aa), H9Q79_RS12360 (WP_118648126.1, 152 aa), H9Q79_RS15405 (WP_118647122.1, 146 aa), H9Q79_RS17335 (WP_118644727.1, 146 aa)
- TalB, Transaldolase (COG0176; EC 2.2.1.2): H9Q79_RS09600 (WP_118647396.1, 218 aa), H9Q79_RS10165 (WP_249328213.1, 433 aa), H9Q79_RS12075 (WP_249328375.1, 434 aa)
Not found in this genome: Zwf (COG0364), Gnd (COG0362), RpiA (COG0120), TktA (COG0021)
